Solute transport > channels > CorA family > metal cation transporter (CorA)
Oryza brachyantha, MapMan bin assignment (PLAZA 5.0)

Identifier: 24.3.3.2
Parent bin: Solute transport > channels > CorA family

Genes assigned to this bin (3):
- OB01G31330
- LOC102704441 (uncharacterized LOC102704441)
- OB01G34810
